Organism: Oxynema acuminatum PCC 6304. Proteins placed by automatic annotation (unreviewed entries).

Sub-pathway: CDP-diacylglycerol from sn-glycerol 3-phosphate
Step 3 of 3: phosphatidate cytidylyltransferase (EC 2.7.7.41). Genes: Oscil6304_0282 (K9TC85)
  a 1,2-diacyl-sn-glycero-3-phosphate + CTP + H(+) = a CDP-1,2-diacyl-sn-glycerol + diphosphate [RHEA:16229]

Pathway: CDP-diacylglycerol biosynthesis (phospholipid metabolism) in Oxynema acuminatum PCC 6304.
